# rxfp2
Organism: Xenopus tropicalis

Ligands in cell-cell communication lists:
rflb: listed by ConnectomeDB2025; inferred from the human pair; PMID 11809971, 12506116, 15649866, 16411781, 28607406
rflcii: listed by ConnectomeDB2025; inferred from the human pair; PMID 12114498, 15649866, 16411781, 20560146
rln3: listed by ConnectomeDB2025; inferred from the human pair; PMID 16411781